Organism: Brassica oleracea
Source: MapMan bin assignment (PLAZA 5.0)

Genes assigned to this bin (6):
BolC4t22931H BolC9t53174H BolC5t32580H BolC5t28967H BolC5t31923H BolC2t09989H

MapMan bin: Protein homeostasis > ubiquitin-proteasome system > ubiquitin-fold protein conjugation > ubiquitin conjugation (ubiquitylation) > ubiquitin-ligase E3 activities > RING-domain E3 ligase activities > E3 ubiquitin ligase (PIR)
Identifier: 19.2.2.1.4.3.7
Parent bin: Protein homeostasis > ubiquitin-proteasome system > ubiquitin-fold protein conjugation > ubiquitin conjugation (ubiquitylation) > ubiquitin-ligase E3 activities > RING-domain E3 ligase activities
